Fatty acid biosynthesis in Sphingomonas zeae

Class: Lipid metabolism. Proteins placed by automatic annotation (unreviewed entries).

Member: enoyl-[acyl-carrier-protein] reductase (NADH) (EC 1.3.1.9). Genes: fabI (HP438_09135, A0A7Y6EHA1)
  a 2,3-saturated acyl-[ACP] + NAD(+) = a (2E)-enoyl-[ACP] + NADH + H(+) [RHEA:10240]
Member: beta-ketoacyl-[acyl-carrier-protein] synthase III (EC 2.3.1.180). Genes: fabH (HP438_09875, A0A7Y6B4U0)
  malonyl-[ACP] + acetyl-CoA + H(+) = 3-oxobutanoyl-[ACP] + CO2 + CoA [RHEA:12080]
Member: 3-oxoacyl-[acyl-carrier-protein] reductase (EC 1.1.1.100). Genes: fabG (HP438_06785, A0A7Y6B3D4)
  a (3R)-hydroxyacyl-[ACP] + NADP(+) = a 3-oxoacyl-[ACP] + NADPH + H(+) [RHEA:17397]
Member: beta-ketoacyl-[acyl-carrier-protein] synthase I (EC 2.3.1.41); beta-ketoacyl-[acyl-carrier-protein] synthase II (EC 2.3.1.179). Genes: fabF (HP438_06775, A0A7Y6B3C3)
  a fatty acyl-[ACP] + malonyl-[ACP] + H(+) = a 3-oxoacyl-[ACP] + holo-[ACP] + CO2 [RHEA:22836]
  (9Z)-hexadecenoyl-[ACP] + malonyl-[ACP] + H(+) = 3-oxo-(11Z)-octadecenoyl-[ACP] + holo-[ACP] + CO2 [RHEA:55040]
Other members. Genes: accB (HP438_02985, A0A7Y6B1Y3), acpP (HP438_06780, A0A7Y6B4W9)
